A KEGG organism pathway
Organism: Bacillus subtilis subsp. subtilis 168 (Prokaryotes > Bacteria > Bacilli > Bacillus)

Genes
- srfAA (BSU03480): surfactin synthase subunit 1 [K15654]
- srfAB (BSU03490): surfactin synthase subunit 2 [K15655]
- srfAC (BSU03510): surfactin synthase subunit 3 [K15656]
- ppsC (BSU18320): plipastatin synthase subunit C [K15666]
- ppsD (BSU18310): plipastatin synthase subunit D [K15667]
- ppsE (BSU18300): plipastatin synthase subunit E [K15668]
- ppsA (BSU18340): plipastatin synthase subunit A [K15664]
- ppsB (BSU18330): plipastatin synthase subunit B [K15665]

This pathway is Nonribosomal peptide structures - Bacillus subtilis subsp. subtilis 168.
KEGG pathway bsu01054
Class: Metabolism > Metabolism of terpenoids and polyketides
